L-cysteine biosynthesis in Fusarium zealandicum

Class: Amino-acid biosynthesis. Proteins placed by automatic annotation (unreviewed entries).

Sub-pathway: L-cysteine from L-homocysteine and L-serine
Step 1 of 2: cystathionine beta-synthase (EC 4.2.1.22). Genes: FZEAL_4496 (A0A8H4ULR0)
  L-homocysteine + L-serine = L,L-cystathionine + H2O [RHEA:10112]
